PHAs Metabolism in Mycobacterium colombiense CECT 3035
Subsystem of EMBL GEMs Mycobacterium colombiense CECT 3035, a genome-scale metabolic model of Mycobacterium colombiense CECT 3035. It holds 4 reactions and 1 gene.
The model file names no subsystems; reactions are grouped by the subsystem or pathway that their identifiers have in BiGG, VMH, KEGG or MetaCyc, so a group may be only a fragment of its pathway.

- (R)-3-Hydroxydodecanoyl-[acyl-carrier protein] + CoA ⇌ Acyl carrier protein + (R)-3-Hydroxydodecanoyl-CoA in the cytosol. 3 Hydroxyacyl ACPCoA Transacylase, no gene assigned.
- (R)-3-Hydroxyhexanoyl-[acyl-carrier protein] + CoA ⇌ Acyl carrier protein + (R)-Hydroxyhexanoyl-CoA in the cytosol. 3 Hydroxyacyl ACPCoA Transacylase, no gene assigned.
- 3-Oxohexanoyl-CoA + H+ + NADPH ⇌ NADP+ + (R)-Hydroxyhexanoyl-CoA in the cytosol. 3R  3 Hydroxyacyl CoANADP oxidoreductase (EC 1.1.1.36), encoded by MCOL_RS02270.
- 3-Oxododecanoyl-CoA + H+ + NADPH ⇌ NADP+ + (R)-3-Hydroxydodecanoyl-CoA in the cytosol. R  Hydroxyacyl CoANADP oxidoreductase, encoded by MCOL_RS02270.